Heme O biosynthesis in Natrialba aegyptia DSM 13077

Class: Porphyrin-containing compound metabolism. Proteins placed by automatic annotation (unreviewed entries).

Sub-pathway: heme O from protoheme
Step 1 of 1: heme o synthase (EC 2.5.1.141). Genes: ctaB (C480_19569, M0AMP6), ctaB (C480_03619, M0BAH9)
  heme b + (2E,6E)-farnesyl diphosphate + H2O = Fe(II)-heme o + diphosphate [RHEA:28070]
